Gibberellin signaling

Organism: Corchorus capsularis
Source: Plant Reactome R-CCP-5679411; GO: gibberellin mediated signaling pathway (GO:0010476)

Inferred computationally, by protein orthology, from the curated rice pathway; names of forms and residue numbers follow that pathway's proteins.

Parent pathway: Hormone signaling, transport, and metabolism

Steps (the source gives no order; links and order are inferred where one step's product is used by another):

(1) GID1 binds GA4
GA4 [cytosol] + Homologues of GID1 (LOC_Os05g33730) [cytosol] => GA-GID1 complex [nucleoplasm]
Where:
  GA4 = gibberellin A4
  Homologues of GID1 (LOC_Os05g33730) = any of CCACVL1_22861, CCACVL1_14802
  GA-GID1 complex = complex of GA4, Homologues of GID1 (LOC_Os05g33730)
Leads to: step 3, step 2

(2) Transport of GA-GID1 complex to nucleus
GA-GID1 complex => GA-GID1 complex
Location: nucleoplasm
Leads to: step 3

(3) GA-GID1 complex binds SLR1/DELLA like
GA-GID1 complex + CCACVL1_23986 => GID1-GA-DELLA complex
Location: nucleoplasm
Where:
  GID1-GA-DELLA complex = complex of GA-GID1 complex, CCACVL1_23986

(4) GID1-GA-DELLA/SLR1/GID2 polyubiquitination and degradation
GID1-GA-DELLA/SLR1/ GID2 [nucleoplasm] => polyubquitination and proteosomal degradation of DELLA/SLR1
Where:
  GID1-GA-DELLA/SLR1/ GID2 = complex of GID1-GA-DELLA complex, Ghost homologue of GID 2 (LOC_Os02g36974)

(5) IDD-like-regulated transcription
IDD like => IDD induced transcription
Location: nucleoplasm
Positive regulators: CCACVL1_23986
Where:
  IDD like = any of CCACVL1_18660, CCACVL1_08881, CCACVL1_20900, Homologues of IDD like (LOC_Os04g47860), Homologues of IDD like (LOC_Os08g36390)
  Homologues of IDD like (LOC_Os04g47860) = any of CCACVL1_23896, CCACVL1_23897
  Homologues of IDD like (LOC_Os08g36390) = any of CCACVL1_23872, CCACVL1_27454

(6) PIF-like-regulated transcription
CCACVL1_30904 => PIF regulated transcription
Location: nucleoplasm

(7) BZR/BES-regulated transcription
BZR/BES => BZR regulated transcription
Location: nucleoplasm
Inhibitors (-): CCACVL1_23986
Where:
  BZR/BES = any of Homologues of BES like (LOC_Os07g39220), Homologues of BZR1 (LOC_Os01g10610)
  Homologues of BES like (LOC_Os07g39220) = any of CCACVL1_08870, CCACVL1_26221
  Homologues of BZR1 (LOC_Os01g10610) = any of CCACVL1_16499, CCACVL1_15885

Participating genes (15): CCACVL1_08870, CCACVL1_08881, CCACVL1_14802, CCACVL1_15885, CCACVL1_16499, CCACVL1_18660, CCACVL1_20900, CCACVL1_22861, CCACVL1_23872, CCACVL1_23896, CCACVL1_23897, CCACVL1_23986, CCACVL1_26221, CCACVL1_27454, CCACVL1_30904